Organism: Parasphingorhabdus marina DSM 22363. Proteins placed by automatic annotation (unreviewed entries).

Sub-pathway: UDP-N-acetyl-alpha-D-glucosamine from N-acetyl-alpha-D-glucosamine 1-phosphate
Step 1 of 1: UDP-N-acetylglucosamine diphosphorylase (EC 2.7.7.23); glucosamine-1-phosphate N-acetyltransferase (EC 2.3.1.157). Genes: glmU (SAMN02745824_2227, A0A1N6F4C9)
  N-acetyl-alpha-D-glucosamine 1-phosphate + UTP + H(+) = UDP-N-acetyl-alpha-D-glucosamine + diphosphate [RHEA:13509]
  alpha-D-glucosamine 1-phosphate + acetyl-CoA = N-acetyl-alpha-D-glucosamine 1-phosphate + CoA + H(+) [RHEA:13725]

Pathway: UDP-N-acetyl-alpha-D-glucosamine biosynthesis (nucleotide-sugar biosynthesis) in Parasphingorhabdus marina DSM 22363.
